16bestgem Desmarestia herbacea MALE: pyrimidine deoxyribonucleotides de novo biosynthesis II
Organism: Desmarestia herbacea
4 reactions and 51 genes.

1. nucleotide diphosphatase (DUTP-PYROP-RXN)
   dUTP + H2O => H+ + dUMP + diphosphate  (cytosol)
   Genes: (D_herbacea_M_contig152_3046_1) or (D_herbacea_M_contig77_14738_1) or (D_herbacea_M_contig58_12980_1) or (D_herbacea_M_contig350_9219_1) or (D_herbacea_M_contig209_5441_1) or (D_herbacea_M_contig61_13441_1) or (D_herbacea_M_contig208_5418_1) or (D_herbacea_M_contig183_4335_1) or (D_herbacea_M_contig197_4747_1) or (D_herbacea_M_contig197_4748_1) or (D_herbacea_M_contig344_9078_1) or (D_herbacea_M_contig3_8058_1) or (D_herbacea_M_contig252_6769_1) or (D_herbacea_M_contig152_3045_1) or (D_herbacea_M_contig45_11081_1) or (D_herbacea_M_contig74_14536_1) or (D_herbacea_M_contig197_4746_1 and D_herbacea_M_contig197_4747_1) or (D_herbacea_M_contig152_3045_1 and D_herbacea_M_contig152_3046_1) or (D_herbacea_M_contig74_14536_1 and D_herbacea_M_contig74_14537_1) or (D_herbacea_M_contig21_5514_1) or (D_herbacea_M_contig236_6385_1) or (D_herbacea_M_contig30_8180_1) or (D_herbacea_M_contig31_8387_1) or (D_herbacea_M_contig104_595_1) or (D_herbacea_M_contig330_8886_1)

2. 5,10-Methylenetetrahydrofolate:dUMP C-methyltransferase (THYMIDYLATESYN-RXN)
   a 5,10-methylenetetrahydrofolate + dUMP => dTMP + a 7,8-dihydrofolate  (cytosol)
   Genes: (D_herbacea_M_contig120_1519_1) or (D_herbacea_M_contig50_11978_1) or (D_herbacea_M_contig99_16261_1) or (D_herbacea_M_contig282_7683_1) or (D_herbacea_M_contig107_711_1) or (D_herbacea_M_contig24_6430_1)

3. ATP:dTMP phosphotransferase (DTMPKI-RXN)
   ATP + dTMP => ADP + dTDP  (cytosol)
   Genes: (D_herbacea_M_contig9_15693_1) or (D_herbacea_M_contig22_5902_1)

4. nucleoside diphosphate kinase (DTDPKIN-RXN)
   ATP + dTDP => dTTP + ADP  (cytosol)
   Genes: (D_herbacea_M_contig85_15380_1) or (D_herbacea_M_contig2_4855_1) or (D_herbacea_M_contig217_5760_1) or (D_herbacea_M_contig372_9581_1) or (D_herbacea_M_contig5_11907_1) or (D_herbacea_M_contig143_2584_1) or (D_herbacea_M_contig38_9689_1) or (D_herbacea_M_contig125_1720_1) or (D_herbacea_M_contig298_7952_1 and D_herbacea_M_contig343_9076_1) or (D_herbacea_M_contig107_722_1) or (D_herbacea_M_contig343_9076_1) or (D_herbacea_M_contig298_7952_1) or (D_herbacea_M_contig107_724_1) or (D_herbacea_M_contig225_6031_1) or (D_herbacea_M_contig416_10547_1) or (D_herbacea_M_contig755_14642_1) or (D_herbacea_M_contig107_722_1 and D_herbacea_M_contig85_15380_1) or (D_herbacea_M_contig107_722_1 and D_herbacea_M_contig85_15380_1 and D_herbacea_M_contig503_12003_1 and D_herbacea_M_contig755_14642_1) or (D_herbacea_M_contig5_11907_1 and D_herbacea_M_contig372_9581_1) or (D_herbacea_M_contig503_12003_1) or (D_herbacea_M_contig11_917_1) or (D_herbacea_M_contig1_43_1) or (D_herbacea_M_contig107_723_1)

Genes: D_herbacea_M_contig85_15380_1, D_herbacea_M_contig2_4855_1, D_herbacea_M_contig217_5760_1, D_herbacea_M_contig372_9581_1, D_herbacea_M_contig5_11907_1, D_herbacea_M_contig143_2584_1, D_herbacea_M_contig38_9689_1, D_herbacea_M_contig125_1720_1, D_herbacea_M_contig298_7952_1, D_herbacea_M_contig343_9076_1, D_herbacea_M_contig107_722_1, D_herbacea_M_contig107_724_1, D_herbacea_M_contig225_6031_1, D_herbacea_M_contig416_10547_1, D_herbacea_M_contig755_14642_1, D_herbacea_M_contig503_12003_1, D_herbacea_M_contig11_917_1, D_herbacea_M_contig1_43_1, D_herbacea_M_contig107_723_1, D_herbacea_M_contig9_15693_1, D_herbacea_M_contig22_5902_1, D_herbacea_M_contig152_3046_1, D_herbacea_M_contig77_14738_1, D_herbacea_M_contig58_12980_1, D_herbacea_M_contig350_9219_1, D_herbacea_M_contig209_5441_1, D_herbacea_M_contig61_13441_1, D_herbacea_M_contig208_5418_1, D_herbacea_M_contig183_4335_1, D_herbacea_M_contig197_4747_1, D_herbacea_M_contig197_4748_1, D_herbacea_M_contig344_9078_1, D_herbacea_M_contig3_8058_1, D_herbacea_M_contig252_6769_1, D_herbacea_M_contig152_3045_1, D_herbacea_M_contig45_11081_1, D_herbacea_M_contig74_14536_1, D_herbacea_M_contig197_4746_1, D_herbacea_M_contig74_14537_1, D_herbacea_M_contig21_5514_1, D_herbacea_M_contig236_6385_1, D_herbacea_M_contig30_8180_1, D_herbacea_M_contig31_8387_1, D_herbacea_M_contig104_595_1, D_herbacea_M_contig330_8886_1, D_herbacea_M_contig120_1519_1, D_herbacea_M_contig50_11978_1, D_herbacea_M_contig99_16261_1, D_herbacea_M_contig282_7683_1, D_herbacea_M_contig107_711_1, D_herbacea_M_contig24_6430_1